A KEGG organism pathway
Organism: Dyadobacter fanqingshengii (Prokaryotes > Bacteria > Bacteroidota > Dyadobacter)
Derived from the reference map by orthology, which does not show that the pathway is active here.

Reactions:
  Succinate + Quinone => Fumarate + Hydroquinone. Quinone + Succinate <=> Hydroquinone + Fumarate (R02164, EC 1.3.5.1). Catalysed by succinate dehydrogenase flavoprotein subunit: NFI81_18615; succinate dehydrogenase iron-sulfur subunit: NFI81_18610; succinate dehydrogenase cytochrome b subunit: NFI81_18620.
  Ubiquinone + NADH + H+ => Ubiquinol + NAD+. Ubiquinone + NADH + H+ + 4 H+ <=> Ubiquinol + NAD+ + 4 H+ (R11945, EC 7.1.1.2). Catalysed by NADH-quinone oxidoreductase subunit A: ndhC (NFI81_09590), NFI81_18030; NADH-quinone oxidoreductase subunit B: nuoB (NFI81_09625), NFI81_18035; NADH-quinone oxidoreductase subunit C: NFI81_09630, NFI81_18040; NADH-quinone oxidoreductase subunit D: nuoD (NFI81_18045), NFI81_19985; NADH-quinone oxidoreductase subunit E: nuoE (NFI81_18050); NADH-quinone oxidoreductase subunit F: nuoF (NFI81_18055); NADH-quinone oxidoreductase subunit G: NFI81_18065; NADH-quinone oxidoreductase subunit H: nuoH (NFI81_18070), NFI81_20770; NADH-quinone oxidoreductase subunit I: NFI81_18075; NADH-quinone oxidoreductase subunit J: NFI81_18080, NFI81_18240; NADH-quinone oxidoreductase subunit K: nuoK (NFI81_19140); NADH-quinone oxidoreductase subunit L: nuoL (NFI81_17300), nuoL (NFI81_19145); NADH-quinone oxidoreductase subunit M: NFI81_17305, NFI81_19150; NADH-quinone oxidoreductase subunit N: NFI81_19155, NFI81_21630; NAD(P)H-quinone oxidoreductase subunit 4L: nuoK (NFI81_18235).

Other genes on the map:
  NFI81_25795: NAD(P)/FAD-dependent oxidoreductase [K03885; EC 1.6.5.9]
  NFI81_09655: NAD(P)/FAD-dependent oxidoreductase [K03885; EC 1.6.5.9]
  cyoE (NFI81_21125): heme o synthase [K02257; EC 2.5.1.141]
  NFI81_21140: cytochrome C oxidase subunit IV family protein [K02277; EC 7.1.1.9]
  NFI81_17895: heme-copper oxidase subunit III [K02276; EC 7.1.1.9]
  NFI81_21130: cytochrome c oxidase subunit 3 [K02276; EC 7.1.1.9]
  NFI81_21135: cytochrome c oxidase subunit 3 [K02276; EC 7.1.1.9]
  NFI81_21115: cbb3-type cytochrome c oxidase subunit I [K02274; EC 7.1.1.9]
  NFI81_21110: cytochrome c oxidase subunit II [K02275; EC 7.1.1.9]
  NFI81_21120: COX15/CtaA family protein [K02259; EC 1.17.99.9]
  NFI81_08980: cbb3-type cytochrome c oxidase subunit I [K00404; EC 7.1.1.9]
  NFI81_12235: cbb3-type cytochrome c oxidase subunit I [K00404; EC 7.1.1.9]
  NFI81_08975: cytochrome c [K00405]
  NFI81_12230: cytochrome c [K00405]
  ccoN (NFI81_00765): cytochrome-c oxidase, cbb3-type subunit I [K15862; EC 7.1.1.9]
  NFI81_00760: c-type cytochrome [K00406]
  NFI81_11035: cytochrome ubiquinol oxidase subunit I [K00425; EC 7.1.1.7]
  NFI81_11040: cytochrome d ubiquinol oxidase subunit II [K00426; EC 7.1.1.7]
  NFI81_13135: ThuA domain-containing protein [K08738]
  atpA (NFI81_15155): F0F1 ATP synthase subunit alpha [K02111; EC 7.1.2.2, 7.2.2.1]
  atpD (NFI81_19800): F0F1 ATP synthase subunit beta [K02112; EC 7.1.2.2, 7.2.2.1]
  atpG (NFI81_15160): ATP synthase F1 subunit gamma [K02115]
  atpH (NFI81_13290): ATP synthase F1 subunit delta [K02113]
  atpC (NFI81_19805): ATP synthase F1 subunit epsilon [K02114]
  atpB (NFI81_13275): F0F1 ATP synthase subunit A [K02108]
  atpF (NFI81_13285): F0F1 ATP synthase subunit B [K02109]
  atpE (NFI81_13280): ATP synthase F0 subunit C [K02110]
  NFI81_12820: inorganic pyrophosphatase [K01507; EC 3.6.1.1]
  ppk1 (NFI81_25810): polyphosphate kinase 1 [K00937; EC 2.7.4.1]
  ppk1 (NFI81_01750): polyphosphate kinase 1 [K00937; EC 2.7.4.1]
  ppk1 (NFI81_13460): polyphosphate kinase 1 [K00937; EC 2.7.4.1]

Name of this pathway: Oxidative phosphorylation - Dyadobacter fanqingshengii
KEGG pathway dfq00190
Class: Metabolism > Energy metabolism

Modules complete in this genome:
  NADH:quinone oxidoreductase, prokaryotes (M00144)
  Cytochrome c oxidase, prokaryotes (M00155)
  F-type ATPase, prokaryotes and chloroplasts (M00157)
